# Nitrogen metabolism - Croceicoccus marinus
KEGG pathway cman00910
Organism: Croceicoccus marinus (Prokaryotes > Bacteria > Alphaproteobacteria > Croceicoccus)
Projected from a reference pathway through KEGG orthologs, so not all of it need apply to this organism.
Class: Metabolism > Energy metabolism

The biological process of the nitrogen cycle is a complex interplay among many microorganisms catalyzing different reactions, where nitrogen is found in various oxidation states ranging from +5 in nitrate to -3 in ammonia. The core nitrogen cycle involves four reduction pathways and two oxidation pathways. Nitrogen fixation is the process of reducing atmospheric molecular nitrogen to ammonia, a biologically useful reduced form incorporated into amino acids and other vital compounds. The ability of fixing atmospheric nitrogen by the nitrogenase enzyme complex is present in restricted prokaryotes (diazotrophs). The other reduction pathways are assimilatory nitrate reduction and dissimilatory nitrate reduction both for conversion to ammonia, and denitrification. Denitrification is a respiration in which nitrate or nitrite is reduced as a terminal electron acceptor under low oxygen or anoxic conditions, producing gaseous nitrogen compounds (N2, NO and N2O) to the atmosphere. The two oxidation pathways are nitrification and anaerobic ammonium oxidation (anammox). Nitrification is the oxidation of ammonia (NH3) with oxygen into nitrite followed by the oxidation of nitrite into nitrate. The first step is performed by ammonia-oxidizing microorganisms (e.g., Nitrosomonas and Nitrosococcus) and the second step by nitrite-oxidizing microorganisms (e.g., Nitrobacter). Anammox is a biochemical process of oxidizing ammonium (NH4+) into dinitrogen gas (N2) using nitrite as an electron acceptor. It occurs in the anammoxosome, a membrane bound compartment inside the cytoplasm, of anammox bacteria (e.g., Planctomycetes).

Assimilatory nitrate reduction, nitrate => ammonia (module M00531, complete in this genome):
1. Nitrate <=> Nitrite. Nitrite + Acceptor + H2O <=> Nitrate + Reduced acceptor (R00798, EC 1.7.99.-). Catalysed by assimilatory nitrate reductase catalytic subunit: A9D14_07305.
2. Nitrite => Ammonia. Ammonia + 3 NAD+ + 2 H2O <=> Nitrite + 3 NADH + 3 H+ (R00787, EC 1.7.1.4). Catalysed by nitrite reductase [NAD(P)H] small subunit: A9D14_07295; nitrite reductase [NAD(P)H] large subunit: A9D14_07300. Alternatively: Ammonia + 3 NADP+ + 2 H2O <=> Nitrite + 3 NADPH + 3 H+ (R00789, EC 1.7.1.4). Catalysed by nitrite reductase [NAD(P)H] small subunit: A9D14_07295; nitrite reductase [NAD(P)H] large subunit: A9D14_07300.

Further reactions:
  Ammonia => L-Glutamine. ATP + L-Glutamate + Ammonia <=> ADP + Orthophosphate + L-Glutamine (R00253, EC 6.3.1.2). Catalysed by glutamine synthetase: A9D14_10535.
  L-Glutamate <=> Ammonia. L-Glutamate + NAD+ + H2O <=> 2-Oxoglutarate + Ammonia + NADH + H+ (R00243, EC 1.4.1.2). Catalysed by glutamate dehydrogenase: A9D14_01115.
  L-Glutamate <=> Ammonia. L-Glutamate + NADP+ + H2O <=> 2-Oxoglutarate + Ammonia + NADPH + H+ (R00248, EC 1.4.1.13). Catalysed by glutamate synthase (NADPH) large chain: A9D14_12190; glutamate synthase (NADPH) small chain: gltD (A9D14_12185).
  L-Glutamine => L-Glutamate. 2 L-Glutamate + NADP+ <=> L-Glutamine + 2-Oxoglutarate + NADPH + H+ (R00114, EC 1.4.1.13). Catalysed by glutamate synthase (NADPH) large chain: A9D14_12190; glutamate synthase (NADPH) small chain: gltD.
  CO2 => HCO3-. HCO3- + H+ <=> CO2 + H2O (R10092, EC 4.2.1.1). Catalysed by carbonic anhydrase: A9D14_05615, A9D14_06445, A9D14_16800.
  2-Nitropropane => Nitrite. Ethylnitronate + Oxygen + Reduced FMN <=> Acetaldehyde + Nitrite + FMN + H2O (R00025, EC 1.13.12.16). Catalysed by nitronate monooxygenase: A9D14_00970, A9D14_02300.

Other genes on the map:
  A9D14_07325: nitrate ABC transporter substrate-binding protein [K15576]
  A9D14_07320: nitrate ABC transporter permease [K15577]
  A9D14_07315: nitrate/sulfonate/bicarbonate ABC transporter ATP-binding protein [K15578; EC 7.3.2.4]

Compounds on the reference map, across all species:
Oxygen; CO2; Ammonia; L-Glutamate; Formate; L-Glutamine; Nitrite; Carbamoyl phosphate; Hydroxylamine; Nitrate; HCO3-; Formamide; Nitric oxide; Nitrogen; Nitrile; Nitrous oxide; Cyanate; Carbamate; Hydrazine; Nitroalkane

Modules complete in this genome:
  Assimilatory nitrate reduction, nitrate => ammonia (M00531)

Related pathways:
  Arginine biosynthesis; Alanine, aspartate and glutamate metabolism; Cyanoamino acid metabolism; Glyoxylate and dicarboxylate metabolism; Methane metabolism
